Tetrahydrofolate biosynthesis in Litoreibacter halocynthiae

Class: Cofactor biosynthesis. Proteins placed by automatic annotation (unreviewed entries).

Sub-pathway: 7,8-dihydrofolate from 2-amino-4-hydroxy-6-hydroxymethyl-7,8-dihydropteridine diphosphate and 4-aminobenzoate
Step 1 of 2: dihydropteroate synthase (EC 2.5.1.15). Genes: BDE40_1488 (A0A4R7LK51)
  (7,8-dihydropterin-6-yl)methyl diphosphate + 4-aminobenzoate = 7,8-dihydropteroate + diphosphate [RHEA:19949]
Step 2 of 2: tetrahydrofolate synthase (EC 6.3.2.17); dihydrofolate synthase (EC 6.3.2.12). Genes: BDE40_3411 (A0A4R7LDE2)
  (6S)-5,6,7,8-tetrahydrofolyl-(gamma-L-Glu)(n) + L-glutamate + ATP = (6S)-5,6,7,8-tetrahydrofolyl-(gamma-L-Glu)(n+1) + ADP + phosphate + H(+) [RHEA:10580]
  7,8-dihydropteroate + L-glutamate + ATP = 7,8-dihydrofolate + ADP + phosphate + H(+) [RHEA:23584]
  (6R)-5,10-methylenetetrahydrofolyl-(gamma-L-Glu)(n) + L-glutamate + ATP = (6R)-5,10-methylenetetrahydrofolyl-(gamma-L-Glu)(n+1) + ADP + phosphate + H(+) [RHEA:51912]
  10-formyltetrahydrofolyl-(gamma-L-Glu)(n) + L-glutamate + ATP = 10-formyltetrahydrofolyl-(gamma-L-Glu)(n+1) + ADP + phosphate + H(+) [RHEA:51904]

Not placed at a step:
Other members. Genes: BDE40_2243 (A0A4R7LM45)
